Tetrahydrofolylpolyglutamate biosynthesis in Neopipo cinnamomea

Class: Cofactor biosynthesis. Proteins placed by automatic annotation (unreviewed entries).

Member: tetrahydrofolate synthase (EC 6.3.2.17). Genes: Fpgs (NEOCIN_R07659, A0A7K4QHB6)
  (6S)-5,6,7,8-tetrahydrofolyl-(gamma-L-Glu)(n) + L-glutamate + ATP = (6S)-5,6,7,8-tetrahydrofolyl-(gamma-L-Glu)(n+1) + ADP + phosphate + H(+) [RHEA:10580]
